A pathway in Mus musculus.

Steps of the pathway (the order is not curated; it follows the arrows of the diagram):
1. (Acetylcholine, Muscarine) binds Muscarinic acetylcholine receptors
2. (Epinephrine, Norepinephrine) binds Adrenergic receptors
3. Histamine binds Histamine receptors
4. Dopamine binds Dopamine receptors
5. Serotonin binds Serotonin receptors
6. Drd1 -> [Gs pathway]
7. Htr1a -> [Gi/Go pathway]
8. Adra1a -> [Gq/G11 pathway]
9. Hrh1 -> [Gq/G11 pathway]
10. Chrm1 -> [Gq/G11 pathway]
11. Drd2 -> [Gi/Go pathway]
12. Htr1b -> [Gi/Go pathway]
13. Adra1b -> [Gq/G11 pathway]
14. Hrh2 -> [Gs pathway]
15. Chrm2 -> [Gi/Go pathway]
16. Drd3 -> [Gi/Go pathway]
17. HTR1D -> [Gi/Go pathway]
18. Adra1d -> [Gq/G11 pathway]
19. Chrm3 -> [Gq/G11 pathway]
20. Drd4 -> [Gi/Go pathway]
21. HTR1E -> [Gi/Go pathway]
22. Adra2a -> [Gi/Go pathway]
23. Adra2a -> [Gq/G11 pathway]
24. Chrm4 -> [Gi/Go pathway]
25. Drd5 -> [Gi/Go pathway]
26. Htr1f -> [Gi/Go pathway]
27. Adra2b -> [Gi/Go pathway]
28. Chrm5 -> [Gq/G11 pathway]
29. Htr2a -> [Gq/G11 pathway]
30. Adra2c -> [Gi/Go pathway]
31. Htr2b -> [Gq/G11 pathway]
32. Adrb1 -> [Gs pathway]
33. Htr2c -> [Gq/G11 pathway]
34. Adrb2 -> [Gs pathway]
35. Adrb3 -> [Gs pathway]
36. Htr5a -> [Gs pathway]
37. Htr7 -> [Gs pathway]

Gene products (34): Hrh1, Adra2c, Htr4, Drd3, Hrh2, Chrm3, Adra1a, Drd5, Htr5b, Drd4, Adrb3, Adra1b, Chrm2, Htr6, Htr1d, Chrm1, Htr1e, Htr7, Chrm4, Drd2, Chrm5, Adra2a, Htr2a, Htr1f, Drd1, Htr5a, Adrb1, Adra2b, Htr2c, Htr2b, Htr1a, Adra1d, Htr1b, Adrb2

Small molecules: Serotonin, Epinephrine, Norepinephrine, Acetylcholine, Muscarine, Histamine, Dopamine

Pathway name: Monoamine GPCRs
Mus musculus pathway, WikiPathways WP58
This pathway was inferred from Homo sapiens pathway WP58.gpml (WP58_r137262) with a 91.0% conversion rate.
Classified as: G protein mediated signaling pathway

G protein–coupled receptors (GPCRs) which are also known as seven-(pass)-transmembrane domain receptors, 7TM receptors, heptahelical receptors, serpentine receptor, and G protein–linked receptors (GPLR), constitute a large protein family of receptors that detect molecules outside the cell and activate internal signal transduction pathways and, ultimately, cellular responses. Coupling with G proteins, they are called seven-transmembrane receptors because they pass through the cell membrane seven times. Source: Wikipedia

Monoamine GPCRs are Rhodopsin-like GPCRs that bind to monoamine neurotransmitters. Monoamine neurotransmitters

Linked pathways: Gi/Go pathway; Gs pathway; Gq/G11 pathway